Pathway: Degradation of flavonoids - Methylomonas paludis
KEGG pathway mpad00946
Organism: Methylomonas paludis (Prokaryotes > Bacteria > other Gammaproteobacteria > Methylomonas)
Derived from the reference map by orthology, which does not show that the pathway is active here.
Class: Metabolism > Biosynthesis of other secondary metabolites

Flavonoids are polyphenolic compounds with the C6-C3-C6 skeleton structure. Natural flavonoids, including their O-glycoside and C-glycoside forms, are synthesized as plant secondary metabolites and thus ubiquitously found in foods of plant origin. Because of the potential health benefits of dietary flavonoids, there has been much interest in characterizing the involvement of gut microbiome and identifying key metabolites and their interactions. For example, equol metabolized from soy products is known to have estrogenic activity.

Reactions:
* Daidzin => Daidzein. Daidzin + H2O <=> Daidzein + beta-D-Glucose (R13051, EC 3.2.1.21). Catalysed by beta-glucosidase: KEF85_11155.
* Genistin => Genistein. Genistin + H2O <=> Genistein + beta-D-Glucose (R13052, EC 3.2.1.21). Catalysed by beta-glucosidase: KEF85_11155.
* Isoquercitrin => Quercetin. Isoquercitrin + H2O <=> Quercetin + beta-D-Glucose (R13065, EC 3.2.1.21). Catalysed by beta-glucosidase: KEF85_11155.
* Naringenin 7-O-beta-D-glucoside => Naringenin. Naringenin 7-O-beta-D-glucoside + H2O <=> Naringenin + beta-D-Glucose (R13081, EC 3.2.1.21). Catalysed by beta-glucosidase: KEF85_11155.
